Urate degradation in Glomus cerebriforme

Class: Purine metabolism. Proteins placed by automatic annotation (unreviewed entries).

Sub-pathway: (S)-allantoin from urate
Step 1 of 3: factor independent urate hydroxylase (EC 1.7.3.3). Genes: C1645_757018 (A0A397TFH9)
  urate + O2 + H2O = 5-hydroxyisourate + H2O2 [RHEA:21368]
